Organism: Candidatus Providencia siddallii. Proteins placed by automatic annotation (unreviewed entries).

Sub-pathway: ADP-L-glycero-beta-D-manno-heptose from D-glycero-beta-D-manno-heptose 7-phosphate
Step 3 of 4: D-glycero-beta-D-manno-heptose 1-phosphate adenylyltransferase (EC 2.7.7.70); D-glycero-beta-D-manno-heptose-7-phosphate kinase (EC 2.7.1.167). Genes: hldE (SOFFGTOCOR_0599, A0A0M6W823)
  D-glycero-beta-D-manno-heptose 1-phosphate + ATP + H(+) = ADP-D-glycero-beta-D-manno-heptose + diphosphate [RHEA:27465]
  D-glycero-beta-D-manno-heptose 7-phosphate + ATP = D-glycero-beta-D-manno-heptose 1,7-bisphosphate + ADP + H(+) [RHEA:27473]
Step 4 of 4: ADP-glyceromanno-heptose 6-epimerase (EC 5.1.3.20). Genes: hldD (SOFFGTOCOR_0588, A0A0M6W9K0)
  ADP-D-glycero-beta-D-manno-heptose = ADP-L-glycero-beta-D-manno-heptose [RHEA:17577]

Pathway: ADP-L-glycero-beta-D-manno-heptose biosynthesis (nucleotide-sugar biosynthesis) in Candidatus Providencia siddallii.
